Pathway: Biosynthesis of various other secondary metabolites - Moorena producens
KEGG pathway mpro00997
Organism: Moorena producens (Prokaryotes > Bacteria > Cyanobacteriota > Moorena)
Genes are placed on KEGG's reference pathway by orthology. The organism may not use every step.
Class: Metabolism > Biosynthesis of other secondary metabolites

Reactions
* 2-Amino-4,5-dihydroxy-6-oxo-7-(phosphooxy)heptanoate => 3-Amino-4-hydroxybenzoate. 2-Amino-4,5-dihydroxy-6-oxo-7-(phosphooxy)heptanoate <=> 3-Amino-4-hydroxybenzoate + Orthophosphate + 2 H2O (R10469, EC 4.1.99.20). Catalysed by 3-amino-4-hydroxybenzoic acid synthase: BJP34_11735.
* O-Phospho-L-serine => N-[(2S)-2-Amino-2-carboxyethyl]-L-glutamate. O-Phospho-L-serine + L-Glutamate <=> N-[(2S)-2-Amino-2-carboxyethyl]-L-glutamate + Orthophosphate (R11705, EC 2.5.1.140). Catalysed by N-(2-amino-2-carboxyethyl)-L-glutamate synthase: BJP34_29790.
